Organism: Synergistes jonesii. Proteins placed by automatic annotation (unreviewed entries).

Sub-pathway: AMP from ADP
Step 1 of 1: adenylate kinase (EC 2.7.4.3). Genes: adk (EH55_12480, A0A073J5X3)
  AMP + ATP = 2 ADP [RHEA:12973]

Pathway: AMP biosynthesis via salvage pathway (purine metabolism) in Synergistes jonesii.
